Organism: Sorghum bicolor
Source: SorghumBicolorCyc table of 20230103 (computationally predicted pathway/genome database)

Steps:
1. β-D-fructofuranose 6-phosphate <=> D-mannopyranose 6-phosphate (EC 5.3.1.8)
   enzyme: mannose-6-phosphate isomerase, encoded by Sobic.003G087900, Sobic.005G176100, Sobic.002G100900
2. D-mannopyranose 6-phosphate => α-D-mannose 1-phosphate (EC 5.4.2.8)
   enzyme: phosphomannomutase, encoded by Sobic.006G271500, Sobic.006G008200, Sobic.002G155900, Sobic.002G125800
3. H+ + α-D-mannose 1-phosphate + GTP => GDP-α-D-mannose + diphosphate (EC 2.7.7.13)
   enzyme: mannose-1-phosphate guanylyltransferase, encoded by Sobic.003G355200, Sobic.001G424500, Sobic.001G462200
4. GDP-α-D-mannose <=> GDP-β-L-galactose (EC 5.1.3.18)
   enzyme: GDP-D-mannose:GDP-L-gulose epimerase, encoded by Sobic.001G247600, Sobic.005G168600
5. GDP-β-L-galactose + phosphate => H+ + GDP + β-L-galactose 1-phosphate (EC 2.7.7.69)
   enzyme: GDP-L-galactose phosphorylase, encoded by Sobic.003G391500, Sobic.008G064700, Sobic.008G167600
6. β-L-galactose 1-phosphate + H2O => L-galactopyranose + phosphate (EC 3.1.3.93)
   enzyme: L-galactose 1-phosphate phosphatase, encoded by Sobic.003G119900, Sobic.001G292000, Sobic.005G123200, Sobic.003G290200, Sobic.010G007200, Sobic.010G007300
7. L-galactopyranose + NAD+ => H+ + L-galactono-1,4-lactone + NADH (EC 1.1.1.316)
   enzyme: L-galactose dehydrogenase, encoded by Sobic.008G097000
8. 2 oxidized c-type cytochrome + L-galactono-1,4-lactone => L-ascorbate + 2 reduced c-type cytochrome + 3 H+ (EC 1.3.2.3)
   enzyme: L-galactono-1,4-lactone dehydrogenase, encoded by Sobic.005G031000, Sobic.005G031200

Genes (24): Sobic.003G087900, Sobic.005G176100, Sobic.002G100900, Sobic.006G271500, Sobic.006G008200, Sobic.002G155900, Sobic.002G125800, Sobic.003G355200, Sobic.001G424500, Sobic.001G462200, Sobic.001G247600, Sobic.005G168600, Sobic.003G391500, Sobic.008G064700, Sobic.008G167600, Sobic.003G119900, Sobic.001G292000, Sobic.005G123200, Sobic.003G290200, Sobic.010G007200, Sobic.010G007300, Sobic.008G097000, Sobic.005G031000, Sobic.005G031200

Pathway name: L-ascorbate biosynthesis I (L-galactose pathway)

Identifier: PWY-882
Synonyms: vitamin C biosynthesis; ascorbic acid biosynthesis; L-ascorbic acid biosynthesis I; Smirnoff-Wheeler pathway
Pathway class: Ascorbate Biosynthesis
Evidence in the reference record: computational

Summary (from the reference record of this pathway):
Ascorbate (vitamin C) is an important antioxidant and an enzyme cofactor. Higher plants and higher animals (but not humans) can synthesize ascorbate. Plants provide the major dietary vitamin C source for humans. The plant ascorbate biosynthesis pathways have only been recently proposed. They differ from what was found in mammals. About the different routes of ascorbate biosynthesis in plants: The existence of alternative routes in plants and the contribution of each route to ascorbate biosynthesis in vivo have been under debate. Wheeler et al originally proposed a so called linear L-galactose pathway (depicted here) that will require PMI (phosphomannose isomerase), PMM (phosphomannomutase) and VTC1 (GDP-D-mannose pyrophosphorylase) among the others [PMID 9620799]. The failure of detecting PMI activity in many plants in the past has prompted the search for alternative routes and the subsequent proposal of the L-gulose pathway (see L-ascorbate biosynthesis II (plants, L-gulose pathway)) [PMID 12954627], VTC2 cycle (see VTC2 cycle) [PMID 17485667], and extended VTC2 cycle (see extended VTC2 cycle) [PMID 17950389]. However, the recent detection of PMI activity in Arabidopsis, the lower ascorbate contents observed in a PMI silencing line of tobacco, and conversely the higher ascorbate contents obtained in a PMI over-expressing line, and the lower ascorbate levels in the Arabidopsis VTC1 mutants all argue in favor of the linear L-galactose pathway (reviewed in [PMID 18824398]). Another controversial is on VTC2/VTC5. Two activities of VTC2 have been reported, GDP-L-galactose phosphorylase and GDP-L-galactose: hexose-1-P guanylyltransferase. One study suggested the major activity of VTC2 being the guanylyltransferase activity [PMID 17485667], whereas another study suggested phosphorylase being the major activity of VTC2 [PMID 17462988]. The guanylyltransferase activity is critical for the VTC2 cycle and the extended VTC2 cycle. Nonetheless, both activities lead to the formation of L-galactose-1-P, an intermediate in the L-galactose pathway. Arabidopsis double mutants of VTC2/VTC5 are seedling lethal, which can be rescued by supplementation with L-galactose [PMID 17877701]. It demonstrates that the L-galactose pathway is a critical source of ascorbate, at least in Arabidopsis. The extended VTC2 cycle, includes an extra yet unidentified enzyme in comparison with the VTC2 cycle. The putative GDP-D-mannose 2"-epimerase catalyzes the reversible conversion of GDP-D-glucose to GDP-D-mannose. GDP-D-glucose, that can be formed by VTC2, strongly inhibits the GDP-D-mannose 3",5"-epimerase, another enzyme in the VTC2 cycle. Thus, the conversion of the "toxic" GDP-D-glucose by the extended VTC2 cycle puts the pathway in favor over the original VTC2 cycle (reviewed in [PMID 17950389]). In addition, the extended VTC2 cycle can make direct use of D-glucose-1-P which is derived from photosynthesis. The intermediate GDP-sugars in ascorbate biosynthesis are also substrates for cell wall polysaccharides and protein glycosylation. Regulation of ascorbate biosynthesis: Ascorabte biosynthesis is regulated at multiple levels (reviewed in [PMID 18824398]). Jasmonates, which have been shown to increase ascorbate levels in Arabidopsis, were found to induce expression of several genes in the ascorbate biosynthesis pathway, including VTC1, GME (GDP-D-mannose 3",5"-epimerase), and VTC2/VTC5. In addition, VTC2/VTC5, VTC4 (L-galactose-1-P phosphatase), and L-galactono-1,4-lactone dehydrogenase which catalyzes the last step of the L-galactose pathway, were shown regulated by light. The enzyme activity of GME was found under feedback inhibition. Feedback inhibition of VTC2, not at the enzyme activity level, were indicated at the transcriptional level. Experiments with Arabidopsis cell suspension culture indicate that the rate limiting step in ascorbate biosynthesis occurs between D-mannose and L-galactose [PMID 10517845, 16413588]. GME possibly catalyzes the rate limiting step in this pathway [PMID 16413588].
